# Cellular respiration > oxidative phosphorylation > NADH dehydrogenase complex > non-core modules > component NduFS4

Organism: Medicago truncatula
Source: MapMan bin assignment (PLAZA 5.0)

Genes assigned to this bin (1):
- Medtr4g097160

Identifier: 2.4.1.4.3
Parent bin: Cellular respiration > oxidative phosphorylation > NADH dehydrogenase complex > non-core modules
